Organism: Fasciolopsis buskii. Proteins placed by automatic annotation (unreviewed entries).

Sub-pathway: pyruvate from L-alanine
Step 1 of 1: alanine transaminase (EC 2.6.1.2). Genes: FBUS_02045 (A0A8E0RY91), FBUS_01866 (A0A8E0S3T9)
  L-alanine + 2-oxoglutarate = pyruvate + L-glutamate [RHEA:19453]

Pathway: L-alanine degradation via transaminase pathway (amino-acid degradation) in Fasciolopsis buskii.
